A KEGG organism pathway
Organism: Borreliella carolinensis (Prokaryotes > Bacteria > Spirochaetota > Borreliella)
The steps and any description are KEGG's general ones. This genome's genes are matched to them by orthology.

[Reactions]
  D-Tagatose 6-phosphate <=> D-Tagatose 1,6-bisphosphate. D-Tagatose 6-phosphate + ATP <=> D-Tagatose 1,6-bisphosphate + ADP (R03236, EC 2.7.1.11). Catalysed by 6-phosphofructokinase 1: QIA18_03965.
  D-Tagatose 6-phosphate <=> D-Tagatose 1,6-bisphosphate. CTP + D-Tagatose 6-phosphate <=> CDP + D-Tagatose 1,6-bisphosphate (R03237, EC 2.7.1.11). Catalysed by 6-phosphofructokinase 1: QIA18_03965.
  D-Tagatose 6-phosphate <=> D-Tagatose 1,6-bisphosphate. UTP + D-Tagatose 6-phosphate <=> UDP + D-Tagatose 1,6-bisphosphate (R03238, EC 2.7.1.11). Catalysed by 6-phosphofructokinase 1: QIA18_03965.
  D-Tagatose 6-phosphate <=> D-Tagatose 1,6-bisphosphate. ITP + D-Tagatose 6-phosphate <=> IDP + D-Tagatose 1,6-bisphosphate (R03239, EC 2.7.1.11). Catalysed by 6-phosphofructokinase 1: QIA18_03965.
  D-Glucose 1-phosphate <=> UDP-glucose. UTP + D-Glucose 1-phosphate <=> Diphosphate + UDP-glucose (R00289, EC 2.7.7.9). Catalysed by UTP--glucose-1-phosphate uridylyltransferase: QIA18_00330, QIA18_01335.

This pathway is Galactose metabolism - Borreliella carolinensis.
KEGG pathway bcaz00052
Class: Metabolism > Carbohydrate metabolism
